Thiamine diphosphate biosynthesis in Cryptobacterium curtum DSM 15641

Class: Cofactor biosynthesis. Proteins placed by automatic annotation (unreviewed entries).

Sub-pathway: 4-amino-2-methyl-5-diphosphomethylpyrimidine from 5-amino-1-(5-phospho-D-ribosyl)imidazole
Step 2 of 3: hydroxymethylpyrimidine kinase (EC 2.7.1.49); phosphooxymethylpyrimidine kinase (EC 2.7.4.7). Genes: Ccur_09330 (C7MNZ1)
  4-amino-5-hydroxymethyl-2-methylpyrimidine + ATP = 4-amino-2-methyl-5-(phosphooxymethyl)pyrimidine + ADP + H(+) [RHEA:23096]
  4-amino-2-methyl-5-(phosphooxymethyl)pyrimidine + ATP = 4-amino-2-methyl-5-(diphosphooxymethyl)pyrimidine + ADP [RHEA:19893]

Sub-pathway: 4-methyl-5-(2-phosphoethyl)-thiazole from 5-(2-hydroxyethyl)-4-methylthiazole
Step 1 of 1: hydroxyethylthiazole kinase (EC 2.7.1.50). Genes: thiM (Ccur_09350, C7MNZ3)
  5-(2-hydroxyethyl)-4-methylthiazole + ATP = 4-methyl-5-(2-phosphooxyethyl)-thiazole + ADP + H(+) [RHEA:24212]

Sub-pathway: thiamine phosphate from 4-amino-2-methyl-5-diphosphomethylpyrimidine and 4-methyl-5-(2-phosphoethyl)-thiazole
Step 1 of 1: thiamine phosphate synthase (EC 2.5.1.3). Genes: thiE (Ccur_09340, C7MNZ2)
  4-methyl-5-(2-phosphooxyethyl)-thiazole + 4-amino-2-methyl-5-(diphosphooxymethyl)pyrimidine + H(+) = thiamine phosphate + diphosphate [RHEA:22328]
  2-(2-carboxy-4-methylthiazol-5-yl)ethyl phosphate + 4-amino-2-methyl-5-(diphosphooxymethyl)pyrimidine + 2 H(+) = thiamine phosphate + CO2 + diphosphate [RHEA:47848]
  2-[(2R,5Z)-2-carboxy-4-methylthiazol-5(2H)-ylidene]ethyl phosphate + 4-amino-2-methyl-5-(diphosphooxymethyl)pyrimidine + 2 H(+) = thiamine phosphate + CO2 + diphosphate [RHEA:47844]

Not placed at a step:
Member: tRNA uracil 4-sulfurtransferase (EC 2.8.1.4). Genes: thiI (Ccur_07780, C7MNJ2)
  [ThiI sulfur-carrier protein]-S-sulfanyl-L-cysteine + a uridine in tRNA + 2 reduced [2Fe-2S]-[ferredoxin] + ATP + H(+) = [ThiI sulfur-carrier protein]-L-cysteine + a 4-thiouridine in tRNA + 2 oxidized [2Fe-2S]-[ferredoxin] + AMP + diphosphate [RHEA:24176]
  [ThiS sulfur-carrier protein]-C-terminal Gly-Gly-AMP + S-sulfanyl-L-cysteinyl-[cysteine desulfurase] + AH2 = [ThiS sulfur-carrier protein]-C-terminal-Gly-aminoethanethioate + L-cysteinyl-[cysteine desulfurase] + A + AMP + 2 H(+) [RHEA:43340]
